D-alanine biosynthesis in Idiomarina fontislapidosi

Class: Amino-acid biosynthesis. Proteins placed by automatic annotation (unreviewed entries).

Sub-pathway: D-alanine from L-alanine
Step 1 of 1: alanine racemase (EC 5.1.1.1). Genes: alr (CWE25_12715, A0A432XNZ5), alr (CWE25_11920, A0A432XQV0)
  L-alanine = D-alanine [RHEA:20249]
